Pathway: Sulfoquinovose metabolism - Rugositalea oryzae
KEGG pathway rhz00566
Organism: Rugositalea oryzae (Prokaryotes > Bacteria > Alphaproteobacteria > Rugositalea)
Derived from the reference map by orthology, which does not show that the pathway is active here.

## Reactions
- 6-Deoxy-6-sulfo-D-fructose => 6-Deoxy-6-sulfo-D-fructose 1-phosphate. ATP + 6-Deoxy-6-sulfo-D-fructose <=> ADP + 6-Deoxy-6-sulfo-D-fructose 1-phosphate (R10970, EC 2.7.1.184). Catalysed by sulfofructose kinase: RHPLAN_66850.
- (2R)-3-Sulfolactate <=> 3-Sulfopyruvate. (2R)-3-Sulfolactate + NAD+ <=> 3-Sulfopyruvate + NADH + H+ (R07136, EC 1.1.1.37). Catalysed by malate dehydrogenase: RHPLAN_04990.
- Links (2R)-3-Sulfolactate and 3-Sulfopyruvate. (2R)-3-Sulfolactate + NADP+ <=> 3-Sulfopyruvate + NADPH + H+ (R07137, EC 1.1.1.338). Catalysed by (2R)-3-sulfolactate dehydrogenase (NADP+): RHPLAN_09770.
- Links (2R)-3-Sulfolactate and Pyruvate. (2R)-3-Sulfolactate <=> Pyruvate + HSO3- (R07633, EC 4.4.1.24). Catalysed by (2R)-sulfolactate sulfo-lyase subunit alpha: RHPLAN_09790; (2R)-sulfolactate sulfo-lyase subunit beta: RHPLAN_09780.
